PpGpp biosynthesis in Pseudomonas abietaniphila

Class: Purine metabolism. Proteins placed by automatic annotation (unreviewed entries).

Sub-pathway: ppGpp from GDP
Step 1 of 1: guanosine-3',5'-bis(diphosphate) 3'-diphosphatase (EC 3.1.7.2). Genes: SAMN05216605_110129 (A0A1G8HL87)
  guanosine 3',5'-bis(diphosphate) + H2O = GDP + diphosphate + H(+) [RHEA:14253]
